One subsystem of KBase model GCF_000166095.1, a genome-scale metabolic model of Methanothermus fervidus DSM 2088: 29 reactions and 19 genes.
The model file names no subsystems; reactions are grouped by the subsystem or pathway that their identifiers have in BiGG, VMH, KEGG or MetaCyc, so a group may be only a fragment of its pathway.

1. ATP:CMP phosphotransferase, EC 2.7.4.14, 2.7.4.25
   ATP + CMP + H+ <=> ADP + CDP  (cytosol)
   Genes: MFER_RS04475

2. ATP:CDP phosphotransferase, EC 2.7.4.6
   ATP + CDP <=> ADP + CTP  (cytosol)
   Genes: ndk

3. 2'-Deoxyuridine 5'-triphosphate:oxydized-thioredoxin 2'-oxidoreductase, EC 1.17.4.2
   CTP + trdrd => H2O + dCTP + trdox  (cytosol)
   Genes: nrdD

4. ATP:dCDP phosphotransferase, EC 2.7.4.6
   ATP + dCDP <=> ADP + dCTP  (cytosol)
   Genes: ndk

5. dCTP aminohydrolase, EC 3.5.4.13
   H2O + H+ + dCTP => NH3 + dUTP  (cytosol)
   Genes: dcd

6. ATP:dUDP phosphotransferase, EC 2.7.4.6
   ATP + dUDP <=> ADP + dUTP  (cytosol)
   Genes: ndk

7. NADPH:oxidized-thioredoxin oxidoreductase, EC 1.6.4.5, 1.8.1.9
   NADPH + H+ + trdox <=> NADP + trdrd  (cytosol)
   Genes: trxB

8. 2'-Deoxyuridine 5'-triphosphate:oxydized-thioredoxin 2'-oxidoreductase, EC 1.17.4.2
   UTP + trdrd => H2O + dUTP + trdox  (cytosol)
   Genes: nrdD

9. UTP:ammonia ligase(ADP-forming), EC 6.3.4.2
   ATP + NH3 + UTP <=> ADP + Phosphate + CTP + 2 H+  (cytosol)
   Genes: MFER_RS02135

10. CTP aminohydrolase, EC 3.5.4.13
   H2O + CTP + H+ => NH3 + UTP  (cytosol)
   Genes: dcd

11. UTP:L-glutamine amido-ligase (ADP-forming), EC 6.3.4.2
   H2O + ATP + L-Glutamine + UTP => ADP + Phosphate + L-Glutamate + CTP + 2 H+  (cytosol)
   Genes: MFER_RS02135

12. ATP:UDP phosphotransferase, EC 2.7.4.6
   ATP + UDP <=> ADP + UTP  (cytosol)
   Genes: ndk

13. ATP:dCMP phosphotransferase, EC 2.7.4.14, 2.7.4.25
   ATP + H+ + dCMP <=> ADP + dCDP  (cytosol)
   Genes: MFER_RS04475

14. 2'-Deoxycytidine 5'-monophosphate phosphohydrolase, EC 3.1.3.-, 3.1.3.5
   H2O + dCMP => Phosphate + Deoxycytidine  (cytosol)
   Genes: MFER_RS01715

15. Orotidine-5'-phosphate:diphosphate phospho-alpha-D-ribosyl-transferase, EC 2.4.2.10
   PRPP + Orotate => PPi + H+ + Orotidylic acid  (cytosol)
   Genes: pyrE and MFER_RS06205

16. orotidine-5'-phosphate carboxy-lyase (UMP-forming), EC 4.1.1.23
   H+ + Orotidylic acid => CO2 + UMP  (cytosol)
   Genes: pyrF

17. Uridine 5'-monophosphate phosphohydrolase, EC 3.1.3.5
   H2O + UMP => Phosphate + Uridine  (cytosol)
   Genes: MFER_RS01715

18. (S)-Dihydroorotate amidohydrolase, EC 3.5.2.3
   H2O + S-Dihydroorotate <=> H+ + N-Carbamoyl-L-aspartate  (cytosol)
   Genes: MFER_RS03550

19. Cytidine-5'-monophosphate phosphohydrolase, EC 3.1.3.5, 3.1.3.91
   H2O + CMP => Phosphate + Cytidine  (cytosol)
   Genes: MFER_RS01715

20. ITP:cytidine 5'-phosphotransferase, EC 2.7.1.48
   ITP + Cytidine <=> CMP + H+ + IDP  (cytosol)
   Genes: MFER_RS04475

21. uracil hydro-lyase (adding D-ribose 5-phosphate;pseudouridine-5'-phosphate-forming), EC 3.2.-.-, 4.2.1.70
   Uracil + ribose-5-phosphate => H2O + Pseudouridine 5'-phosphate  (cytosol)
   Genes: truA

22. hydrogen-carbonate:L-glutamine amido-ligase (ADP-forming, carbamate-phosphorylating), EC 6.3.5.5
   H2O + 2 ATP + L-Glutamine + H2CO3 => 2 ADP + Phosphate + L-Glutamate + 2 H+ + Carbamoylphosphate  (cytosol)
   Genes: carB and carA

23. Carbamoyl-phosphate:L-aspartate carbamoyltransferase, EC 2.1.3.2
   L-Aspartate + Carbamoylphosphate => Phosphate + H+ + N-Carbamoyl-L-aspartate  (cytosol)
   Genes: pyrB or pyrI

24. ATP:dUMP phosphotransferase, EC 2.7.4.4, 2.7.4.9
   ADP + dUDP => ATP + H+ + dUMP  (cytosol)

25. 2'-Deoxyuridine 5'-monophosphate phosphohydrolase, EC 3.1.3.5
   H2O + dUMP => Phosphate + Deoxyuridine  (cytosol)
   Genes: MFER_RS01715 or surE

26. 5,10-Methylenetetrahydrofolate:dUMP C-methyltransferase, EC 2.1.1.45
   5-10-Methylenetetrahydrofolate + dUMP => dTMP + Dihydrofolate  (cytosol)
   Genes: MFER_RS01305

27. Thymidylate 5'-phosphohydrolase, EC 3.1.3.35, 3.1.3.5
   H2O + dTMP => Phosphate + Thymidine  (cytosol)
   Genes: MFER_RS01715

28. ATP:dTMP phosphotransferase, EC 2.7.4.12, 2.7.4.13, 2.7.4.9
   ATP + H+ + dTMP <=> ADP + dTDP  (cytosol)
   Genes: tmk and tmk

29. ATP:dTDP phosphotransferase, EC 2.7.4.6
   ATP + dTDP <=> ADP + TTP  (cytosol)
   Genes: ndk

Subsystem: Pyrimidine metabolism